Organism: Brassica rapa
Source: MapMan bin assignment (PLAZA 5.0)

Protein factor (1):
BraA04t17729Z

Protein factor (1):
BraA08t35453Z

Protein factor (1):
BraA09t36516Z

MapMan bin: DNA damage response > homologous recombination repair (HR) > single-strand annealing (SSA) pathway
Identifier: 14.3.8
Parent bin: DNA damage response > homologous recombination repair (HR)
Child terms with annotated genes: DNA damage response > homologous recombination repair (HR) > single-strand annealing (SSA) pathway > protein factor (RAD51B) (1); DNA damage response > homologous recombination repair (HR) > single-strand annealing (SSA) pathway > protein factor (RAD51D) (1); DNA damage response > homologous recombination repair (HR) > single-strand annealing (SSA) pathway > protein factor (XRCC2) (1)
